Small ligand GPCRs
Organism: Mus musculus. WikiPathways WP247.
This pathway was inferred from Homo sapiens pathway WP247.gpml (WP247_r137427) with a 100.0% conversion rate.
Classified as: G protein mediated signaling pathway

G protein–coupled receptors (GPCRs) which are also known as seven-(pass)-transmembrane domain receptors, 7TM receptors, heptahelical receptors, serpentine receptor, and G protein–linked receptors (GPLR), constitute a large protein family of receptors that detect molecules outside the cell and activate internal signal transduction pathways and, ultimately, cellular responses. Coupling with G proteins, they are called seven-transmembrane receptors because they pass through the cell membrane seven times. Source: Wikipedia

These small ligand receptors are part of the Rhodopsin-like family of GPCRs. Source: Wikipedia

How the pathway is wired:
- Lysophosphatidic Acid leads to (S1pr2, S1pr3, S1pr1, Lpar1, S1pr4)
- Cannabinoid leads to (Cnr2, Cnr1)
- Melatonin leads to (Mtnr1a, Gpr50, Mtnr1b)
- Prostanoids leads to (Ptger1, Ptger2, Ptger4, Tbxa2r, Ptgir, Ptgdr, Ptger3, Ptgfr)
- Mtnr1a leads to [Gi Pathway]
- Ptgdr leads to [Gq/G11 Pathway]
- Cnr1 leads to [Gi Pathway]
- Ptafr leads to [Gq/G11 Pathway]
- Gpr50 leads to [Gi Pathway]
- Ptger2 leads to [Gq/G11 Pathway]
- Ptger3 leads to [Gi Pathway]
- Ptger4 leads to [Gq/G11 Pathway]
- Ptgfr leads to [Gq/G11 Pathway]
- Tbxa2r leads to [Gq/G11 Pathway]

Members (19): Mtnr1a, Cnr2, Gpr50, Ptger1, Ptger2, S1pr2, Ptger4, S1pr3, S1pr1, Cnr1, Tbxa2r, Ptafr, Lpar1, Ptgir, Ptgdr, Ptger3, S1pr4, Mtnr1b, Ptgfr

Compounds: Lysophosphatidic Acid (Wikidata Q2823281), Prostanoids (CHEBI:26347), Cannabinoid (CHEBI:67194), Melatonin (CHEBI:16796)

Linked pathways: Gi Pathway; Gq/G11 Pathway
Diagram labels: Platelet Activating